A pathway in Canis familiaris.

How the pathway is wired:
- DNA (RPA2, RPA3, RPA1) leads to DNA (ATR, ATRIP, RPA2, RPA3, RPA1) (promoted by (ATR, ATRIP))
- DNA (ATR, ATRIP, RPA2, RPA3, RPA1) leads to 9-1-1 complex; DNA (ATRIP, RAD9B {P}, RAD1, RAD9A {P}, HUS1 (LOC119877459), ATR, TOPBP1 {P}, RPA2, RPA3, RPA1) (promoted by 9-1-1 complex (HUS1 (LOC119877459):RAD9B:RAD9A:RAD1 complex))
- 9-1-1 complex; DNA (ATRIP, RAD9B {P}, RAD1, RAD9A {P}, HUS1 (LOC119877459), ATR, TOPBP1 {P}, RPA2, RPA3, RPA1) leads to CHEK1 {P}
- 9-1-1 complex; DNA (ATRIP, RAD9B {P}, RAD1, RAD9A {P}, HUS1 (LOC119877459), ATR, TOPBP1 {P}, RPA2, RPA3, RPA1) leads to Replisome stability
- 9-1-1 complex; DNA (ATRIP, RAD9B {P}, RAD1, RAD9A {P}, HUS1 (LOC119877459), ATR, TOPBP1 {P}, RPA2, RPA3, RPA1) leads to Origin firing
- CHEK1 {P} leads to Replisome stability
- CHEK1 {P} leads to Origin firing
- CHEK1 {P} leads to Cell arrest cycle

Members (11): ATRIP, RAD9B, RAD1, CHEK1, RAD9A, LOC119877459, ATR, RPA2, RPA3, RPA1, TOPBP1

Pathway name: ATR signaling
Organism: Canis familiaris. WikiPathways WP3875.
This pathway was inferred from Homo sapiens pathway WP3875.gpml (WP3875_r140852) with a 92.0% conversion rate.
Classified as: DNA damage response pathway; DNA replication pathway

This pathway is modeled after Figure 1 in the article " ATR signalling: more than meeting at the fork" (See Bibliography). This pathway details the ATR signaling which commences when there is a gap in the single strand DNA. It details the usage of several independent checkpoint proteins which then cause TOPBP1 dependent activation of the phosphorylation and kinase of a large number of substrates including CHK1 to commence regulation of cellular response to DNA damage and replication stress. 

Proteins on this pathway have targeted assays available via the CPTAC Assay Portal

Diagram labels: 1. ATR+ATRIP recruitment; 2. 9-1-1 & TOPBP1 recruitment and ATR activation; 3. Substrate phosphorylation
References:
- Nam EA et al. (2011) ATR signalling: more than meeting at the fork. Biochem J. PMID 21615334